Glycerol degradation via glycerol kinase pathway in Pelagirhabdus alkalitolerans

Class: Polyol metabolism. Proteins placed by automatic annotation (unreviewed entries).

Sub-pathway: sn-glycerol 3-phosphate from glycerol
Step 1 of 1: glycerol kinase (EC 2.7.1.30). Genes: glpK (SAMN05421734_10772, A0A1G6L2M9)
  glycerol + ATP = sn-glycerol 3-phosphate + ADP + H(+) [RHEA:21644]

Sub-pathway: glycerone phosphate from sn-glycerol 3-phosphate (anaerobic route)
Step 1 of 1: glycerol-3-phosphate dehydrogenase (EC 1.1.5.3). Genes: SAMN05421734_11262 (A0A1G6MW35)
  a quinone + sn-glycerol 3-phosphate = dihydroxyacetone phosphate + a quinol [RHEA:18977]
